L-valine biosynthesis in Pseudotamlana haliotis

Class: Amino-acid biosynthesis. Proteins placed by automatic annotation (unreviewed entries).

Sub-pathway: L-valine from pyruvate
Step 1 of 4: acetolactate synthase (EC 2.2.1.6). Genes: ilvN (F6U93_06830, A0A6N6MGC0), ilvB (F6U93_06825, A0A6N6MJQ8)
  2 pyruvate + H(+) = (2S)-2-acetolactate + CO2 [RHEA:25249]
Step 2 of 4: ketol-acid reductoisomerase (NADP(+)) (EC 1.1.1.86); ketol-acid reductoisomerase [NAD(P)(+)] (EC 1.1.1.383). Genes: ilvC (F6U93_06835, A0A6N6MHH5)
  (2R)-2,3-dihydroxy-3-methylbutanoate + NADP(+) = (2S)-2-acetolactate + NADPH + H(+) [RHEA:22068]
  (2R,3R)-2,3-dihydroxy-3-methylpentanoate + NADP(+) = (S)-2-ethyl-2-hydroxy-3-oxobutanoate + NADPH + H(+) [RHEA:13493]
Step 3 of 4: dihydroxy-acid dehydratase (EC 4.2.1.9). Genes: ilvD (F6U93_06820, A0A6N6MDY3)
  (2R,3R)-2,3-dihydroxy-3-methylpentanoate = (S)-3-methyl-2-oxopentanoate + H2O [RHEA:27694]
  (2R)-2,3-dihydroxy-3-methylbutanoate = 3-methyl-2-oxobutanoate + H2O [RHEA:24809]
Step 4 of 4: branched-chain-amino-acid transaminase (EC 2.6.1.42). Genes: F6U93_12400 (A0A6N6MEC7)
  L-isoleucine + 2-oxoglutarate = (S)-3-methyl-2-oxopentanoate + L-glutamate [RHEA:24801]
  L-valine + 2-oxoglutarate = 3-methyl-2-oxobutanoate + L-glutamate [RHEA:24813]
  L-leucine + 2-oxoglutarate = 4-methyl-2-oxopentanoate + L-glutamate [RHEA:18321]
